Organism: Salvia bowleyana
Source: MapMan bin assignment (PLAZA 5.0)

Genes assigned to this bin (1):
- SalBow7G2271

MapMan bin: Lipid metabolism > phytosterol biosynthesis > phytosterol C4-demethylation complex > scaffold protein component ERG28
Identifier: 5.5.2.5
Parent bin: Lipid metabolism > phytosterol biosynthesis > phytosterol C4-demethylation complex
